Riboflavin biosynthesis in Fusarium subglutinans

Class: Cofactor biosynthesis. Proteins placed by automatic annotation (unreviewed entries).

Sub-pathway: 2-hydroxy-3-oxobutyl phosphate from D-ribulose 5-phosphate
Step 1 of 1: 3,4-dihydroxy-2-butanone-4-phosphate synthase (EC 4.1.99.12). Genes: FSUBG_11055 (A0A8H5LEP3)
  D-ribulose 5-phosphate = (2S)-2-hydroxy-3-oxobutyl phosphate + formate + H(+) [RHEA:18457]

Sub-pathway: riboflavin from 2-hydroxy-3-oxobutyl phosphate and 5-amino-6-(D-ribitylamino)uracil
Step 1 of 2: 6,7-dimethyl-8-ribityllumazine synthase (EC 2.5.1.78). Genes: FSUBG_13962 (A0A8H5KMH5)
  (2S)-2-hydroxy-3-oxobutyl phosphate + 5-amino-6-(D-ribitylamino)uracil = 6,7-dimethyl-8-(1-D-ribityl)lumazine + phosphate + 2 H2O + H(+) [RHEA:26152]
